Pathway: Indole alkaloid biosynthesis - Bipolaris sorokiniana
KEGG pathway bsc00901
Organism: Bipolaris sorokiniana (Eukaryotes > Fungi > Ascomycetes > Dothideomycetes)
The steps and any description are KEGG's general ones. This genome's genes are matched to them by orthology.
Class: Metabolism > Biosynthesis of other secondary metabolites

[Reactions]
  L-Tryptophan => Tryptamine. L-Tryptophan <=> Tryptamine + CO2 (R00685, EC 4.1.1.105, 4.1.1.28). Catalysed by aromatic-L-amino-acid/L-tryptophan decarboxylase: COCSADRAFT_165237.
  L-Tryptophan => 4-(3-Methylbut-2-enyl)-L-tryptophan. Dimethylallyl diphosphate + L-Tryptophan <=> Diphosphate + 4-(3-Methylbut-2-enyl)-L-tryptophan (R01657, EC 2.5.1.34). Catalysed by tryptophan 4-dimethylallyltransferase: COCSADRAFT_185949.
